Organism: Methanocalculus chunghsingensis. Proteins placed by automatic annotation (unreviewed entries).

Sub-pathway: 5-aminolevulinate from L-glutamyl-tRNA(Glu)
Step 1 of 2: glutamyl-tRNA reductase (EC 1.2.1.70). Genes: hemA (RJ53_04775, A0A8J8B4L4)
  (S)-4-amino-5-oxopentanoate + tRNA(Glu) + NADP(+) = L-glutamyl-tRNA(Glu) + NADPH + H(+) [RHEA:12344]
Step 2 of 2: glutamate-1-semialdehyde 2,1-aminomutase (EC 5.4.3.8). Genes: hemL (RJ53_04785, A0A8J8B588)
  (S)-4-amino-5-oxopentanoate = 5-aminolevulinate [RHEA:14265]

Sub-pathway: coproporphyrinogen-III from 5-aminolevulinate
Step 1 of 4: porphobilinogen synthase (EC 4.2.1.24). Genes: RJ53_04780 (A0A8J8B6P1)
  2 5-aminolevulinate = porphobilinogen + 2 H2O + H(+) [RHEA:24064]

Pathway: protoporphyrin-IX biosynthesis (porphyrin-containing compound metabolism) in Methanocalculus chunghsingensis.
